Organism: Cyanidioschyzon merolae
Source: MapMan bin assignment (Mercator4 X4, Ensembl Plants 39)

Genes assigned to this bin (1):
- CYME_CMA115C (hypothetical protein)

MapMan bin: Lipid metabolism > lipid transport > FAX fatty acid export protein
Identifier: 5.8.2
Parent bin: Lipid metabolism > lipid transport
